Organism: Anaerorhabdus furcosa. Proteins placed by automatic annotation (unreviewed entries).

Member: phosphatidylglycerol--prolipoprotein diacylglyceryl transferase (EC 2.5.1.145). Genes: lgt (SAMN02745191_1364, A0A1T4MRF4)
  L-cysteinyl-[prolipoprotein] + a 1,2-diacyl-sn-glycero-3-phospho-(1'-sn-glycerol) = an S-1,2-diacyl-sn-glyceryl-L-cysteinyl-[prolipoprotein] + sn-glycerol 1-phosphate + H(+) [RHEA:56712]

Pathway: lipoprotein biosynthesis (diacylglyceryl transfer) (protein modification) in Anaerorhabdus furcosa.
